Gluconeogenesis in Brevibacterium yomogidense

Class: Carbohydrate biosynthesis. Proteins placed by automatic annotation (unreviewed entries).

Member: phosphoenolpyruvate carboxykinase (GTP) (EC 4.1.1.32). Genes: pckG (FM105_00050, A0A1X6WTA0)
  oxaloacetate + GTP = phosphoenolpyruvate + GDP + CO2 [RHEA:10388]
Member: fructose-bisphosphatase (EC 3.1.3.11). Genes: FM105_03515 (A0A1X6X327)
  beta-D-fructose 1,6-bisphosphate + H2O = beta-D-fructose 6-phosphate + phosphate [RHEA:11064]
Member: triose-phosphate isomerase (EC 5.3.1.1). Genes: tpiA (FM105_08840, A0A1X6XGX9)
  D-glyceraldehyde 3-phosphate = dihydroxyacetone phosphate [RHEA:18585]
Member: pyruvate carboxylase (EC 6.4.1.1). Genes: FM105_06535 (A0A1X6XE96)
  hydrogencarbonate + pyruvate + ATP = oxaloacetate + ADP + phosphate + H(+) [RHEA:20844]
